Nucleotide excision repair - Thunnus thynnus (Atlantic bluefin tuna)
KEGG pathway tty03420
Organism: Thunnus thynnus (Atlantic bluefin tuna) (Eukaryotes > Animals > Fishes > other Teleostei)
Genes are placed on KEGG's reference pathway by orthology. The organism may not use every step.
Class: Genetic Information Processing > Replication and repair

## Genes
  cdk7 (137195966): cyclin-dependent kinase 7 [K02202; EC 2.7.11.22, 2.7.11.23]
  pole (137196621): DNA polymerase epsilon subunit 1 [K02324; EC 2.7.7.7]
  pole2 (137200025): DNA polymerase epsilon subunit 2 [K02325; EC 2.7.7.7]
  pole3 (137193096): DNA polymerase epsilon subunit 3 [K02326; EC 2.7.7.7]
  pold1 (137200843): DNA polymerase delta subunit 1 [K02327; EC 2.7.7.7]
  pold2 (137193920): DNA polymerase delta subunit 2 [K02328]
  polr2a (137174008): DNA-directed RNA polymerase II subunit RPB1 [K03006; EC 2.7.7.6]
  polr2l (137181885): DNA-directed RNA polymerases I, II, and III subunit RPABC5 [K03007]
  polr2j (137180828): DNA-directed RNA polymerase II subunit RPB11 [K03008]
  polr2k (137198814): DNA-directed RNA polymerases I, II, and III subunit RPABC4 [K03009]
  polr2b (137188685): DNA-directed RNA polymerase II subunit RPB2 [K03010; EC 2.7.7.6]
  polr2c (137182630): DNA-directed RNA polymerase II subunit RPB3 [K03011]
  polr2d (137186634): DNA-directed RNA polymerase II subunit RPB4 [K03012]
  polr2eb (137188024): DNA-directed RNA polymerases I, II, and III subunit RPABC1 [K03013]
  polr2f (137201351): DNA-directed RNA polymerases I, II, and III subunit RPABC2 [K03014]
  polr2g (137189503): DNA-directed RNA polymerase II subunit RPB7 [K03015]
  polr2h (137187665): DNA-directed RNA polymerases I, II, and III subunit RPABC3 [K03016]
  gtf2h1 (137183157): transcription initiation factor TFIIH subunit 1 [K03141]
  gtf2h2 (137190780): transcription initiation factor TFIIH subunit 2 [K03142]
  gtf2h3 (137197640): general transcription factor IIH subunit 3 [K03143]
  gtf2h4 (137198094): transcription initiation factor TFIIH subunit 4 [K03144]
  pold3 (137194584): DNA polymerase delta subunit 3 [K03504]
  pold4 (137179623): DNA polymerase delta subunit 4 [K03505]
  pole4 (137187826): DNA polymerase epsilon subunit 4 [K03506; EC 2.7.7.7]
  rbx1 (137201057): E3 ubiquitin-protein ligase RBX1 [K03868; EC 2.3.2.32]
  pcna (137199679): proliferating cell nuclear antigen [K04802]
  ccnh (137195576): cyclin H [K06634]
  rpa1 (137186262): replication factor A1 [K07466]
  137195713: replication factor A1 [K07466]
  ddb2 (137183113): DNA damage-binding protein 2 [K10140]
  ercc8 (137198614): DNA excision repair protein ERCC-8 [K10570]
  cul4a (137180884): cullin 4 [K10609]
  cul4b (137189675): cullin 4 [K10609]
  ddb1 (137173499): DNA damage-binding protein 1 [K10610]
  rpa3 (137198047): replication factor A3 [K10740]
  lig1 (137194566): DNA ligase 1 [K10747; EC 6.5.1.1, 6.5.1.6, 6.5.1.7]
  rfc1 (137179713): replication factor C subunit 1 [K10754]
  rfc2 (137185216): replication factor C subunit 2/4 [K10755]
  rfc4 (137188340): replication factor C subunit 2/4 [K10755]
  rfc5 (137168001): replication factor C subunit 3/5 [K10756]
  rfc3 (137195691): replication factor C subunit 3/5 [K10756]
  xpc (137184202): xeroderma pigmentosum group C-complementing protein [K10838]
  rad23aa (137167919): UV excision repair protein RAD23 [K10839]
  rad23b (137170280): UV excision repair protein RAD23 [K10839]
  rad23ab (137188375): UV excision repair protein RAD23 [K10839]
  ercc6 (137196981): DNA excision repair protein ERCC-6 [K10841]
  mnat1 (137200099): CDK-activating kinase assembly factor MAT1 [K10842]
  ercc3 (137180633): DNA excision repair protein ERCC-3 [K10843; EC 5.6.2.4]
  ercc2 (137186470): DNA excision repair protein ERCC-2 [K10844; EC 5.6.2.3]
  ercc5 (137181042): DNA excision repair protein ERCC-5 [K10846]
  xpa (137176122): DNA-repair protein complementing XP-A cells [K10847]
  ercc4 (137172127): DNA excision repair protein ERCC-4 [K10848; EC 3.1.-.-]
  uvssa (137188945): UV-stimulated scaffold protein A [K23720]
